Fructose and mannose metabolism in Clostridium bolteae ATCC BAA 613
Subsystem of AGORA2 Clostridium bolteae ATCC BAA 613, a genome-scale metabolic model of Clostridium bolteae ATCC BAA 613, version 2.01. It holds 14 reactions and 26 genes.

- D-Fructose 1-phosphate <-> Dihydroxyacetone phosphate + D-Glyceraldehyde in the cytosol. D-Fructose 1-Phosphate D-Glyceraldehyde-3-Phosphate-Lyase (EC 4.1.2.13), encoded by (411902.9.peg.141 and 411902.9.peg.5354 and 411902.9.peg.5355) or 411902.9.peg.2452 or 411902.9.peg.2631 or 411902.9.peg.2908 or 411902.9.peg.4112 or 411902.9.peg.5266.
- L-Fuculose 1-phosphate <-> Dihydroxyacetone phosphate + (S)-lactaldehyde in the cytosol. L-fuculose 1-phosphate aldolase (EC 4.1.2.17), encoded by 411902.9.peg.1942.
- L-Rhamnulose 1-phosphate <-> Dihydroxyacetone phosphate + (S)-lactaldehyde in the cytosol. Rhamnulose-1-phosphate aldolase (EC 4.1.2.19), encoded by 411902.9.peg.5118.
- L-fucose <-> L-fuculose in the cytosol. L-fucose isomerase (EC 5.3.1.25), encoded by 411902.9.peg.1944.
- ATP + L-fuculose -> ADP + L-Fuculose 1-phosphate + H+ in the cytosol. L-fuculokinase (EC 2.7.1.51), encoded by 411902.9.peg.1943.
- ATP + D-Mannose -> ADP + H+ + D-Mannose 6-phosphate in the cytosol. Hexokinase (D-Mannose:ATP) (EC 2.7.1.1, 2.7.1.7), no gene assigned.
- D-Mannose 6-phosphate <-> D-Fructose 6-phosphate in the cytosol. Mannose-6-Phosphate Isomerase (EC 5.3.1.8), encoded by 411902.9.peg.2758 and 411902.9.peg.5536.
- D-Mannose 1-phosphate <-> D-Mannose 6-phosphate in the cytosol. Phosphomannomutase (EC 5.4.2.8), encoded by 411902.9.peg.1395.
- GDP + H+ + D-Mannose 1-phosphate -> GDP-alpha-D-mannose(2-) + phosphate in the cytosol. Mannose-1-Phosphate Guanylyltransferase (GDP) (EC 2.7.7.22), encoded by 411902.9.peg.1396.
- H2O + mannotriose (beta-1,4) <-> D-Galactose + Melibiose in the cytosol. Alpha-galactosidase (EC 3.2.1.22), encoded by 411902.9.peg.1640 or 411902.9.peg.3163 or 411902.9.peg.3192 or 411902.9.peg.3909 or 411902.9.peg.885.
- L-Rhamnose <-> L-Rhamnulose in the cytosol. L-rhamnose isomerase (EC 5.3.1.14), encoded by 411902.9.peg.5119.
- ATP + L-Rhamnulose -> ADP + H+ + L-Rhamnulose 1-phosphate in the cytosol. rhamnulokinase (EC 2.7.1.5), encoded by 411902.9.peg.2361 or 411902.9.peg.3140 or 411902.9.peg.5121.
- D-glucose <-> D-Fructose in the cytosol. xylose isomerase (EC 5.3.1.5), encoded by 411902.9.peg.5270.
- ATP + D-Fructose -> ADP + D-Fructose 6-phosphate + H+ in the cytosol. Hexokinase (D-Fructose:ATP) (EC 2.7.1.1, 2.7.1.4), no gene assigned.